Glycerol degradation via glycerol kinase pathway in Herminiimonas fonticola

Class: Polyol metabolism. Proteins placed by automatic annotation (unreviewed entries).

Sub-pathway: sn-glycerol 3-phosphate from glycerol
Step 1 of 1: glycerol kinase (EC 2.7.1.30). Genes: glpK (EV677_2424, A0A4R6G3C4)
  glycerol + ATP = sn-glycerol 3-phosphate + ADP + H(+) [RHEA:21644]
